DTTP biosynthesis in Paecilomyces variotii

Class: Pyrimidine metabolism. Proteins placed by automatic annotation (unreviewed entries).

Member: thymidylate synthase (EC 2.1.1.45). Genes: C8Q69DRAFT_24386 (A0A443I5P5)
  dUMP + (6R)-5,10-methylene-5,6,7,8-tetrahydrofolate = 7,8-dihydrofolate + dTMP [RHEA:12104]
